Organism: Trifolium pratense
Source: MapMan bin assignment (PLAZA 5.0)

TRM6-TRM61 adenosine-methyltransferase complex (4):
TPR.G34334, TPR.G30999, TPR.G33516, TPR.G11724

Guanosine-methyltransferase (2):
TPR.G32856, TPR.G26750

Guanosine-methyltransferase (1):
TPR.G17550

Adenosine-methyltransferase (1):
TPR.G36866

Cytidine-methyltransferase (1):
TPR.G13113

TRM7-TRM732/TRM734 cytidine/guanosine-methyltransferase complex (3):
TPR.G10375, TPR.G29055, TPR.G4131

TRM8-TRM82 guanosine-methyltransferase complex (2):
TPR.G1368, TPR.G24327

TRM9-TRM112 uridine-methyltransferase complex (3):
TPR.G10620, TPR.G16249, TPR.G17517

TRM11-TRM112 guanosine-methyltransferase complex (3):
TPR.G17517, TPR.G31479, TPR.G10620

Guanosine-methyltransferase (1):
TPR.G15956

Uridine-methyltransferase (2):
TPR.G15543, TPR.G6542

Guanosine-methyltransferase (2):
TPR.G17142 TPR.G25755

Cytidine-methyltransferase (2):
TPR.G15995, TPR.G6241

MapMan bin: RNA processing > RNA modification > tRNA methylation
Identifier: 16.5.7
Parent bin: RNA processing > RNA modification
Child terms with annotated genes: RNA processing > RNA modification > tRNA methylation > TRM6-TRM61 tRNA adenosine-methyltransferase complex (4); RNA processing > RNA modification > tRNA methylation > tRNA guanosine-methyltransferase (TRM5) (2); RNA processing > RNA modification > tRNA methylation > tRNA guanosine-methyltransferase (TRM10) (1); RNA processing > RNA modification > tRNA methylation > tRNA adenosine-methyltransferase (TRM13) (1); RNA processing > RNA modification > tRNA methylation > tRNA cytidine-methyltransferase (TRM140) (1); RNA processing > RNA modification > tRNA methylation > TRM7-TRM732/TRM734 tRNA cytidine/guanosine-methyltransferase complex (3); RNA processing > RNA modification > tRNA methylation > TRM8-TRM82 tRNA guanosine-methyltransferase complex (2); RNA processing > RNA modification > tRNA methylation > TRM9-TRM112 tRNA uridine-methyltransferase complex (3); RNA processing > RNA modification > tRNA methylation > TRM11-TRM112 tRNA guanosine-methyltransferase complex (3); RNA processing > RNA modification > tRNA methylation > tRNA guanosine-methyltransferase (TRM1) (1); RNA processing > RNA modification > tRNA methylation > tRNA uridine-methyltransferase (TRM2) (2); RNA processing > RNA modification > tRNA methylation > tRNA guanosine-methyltransferase (TRM3) (2); RNA processing > RNA modification > tRNA methylation > tRNA cytidine-methyltransferase (TRM4) (2)
